# Glycine, serine and threonine metabolism - Parapusillimonas sp. JC17
KEGG pathway pajc00260
Organism: Parapusillimonas sp. JC17 (Prokaryotes > Bacteria > Betaproteobacteria > Parapusillimonas)
Genes are placed on KEGG's reference pathway by orthology. The organism may not use every step.
Only part of this genome's gene assignments is listed here.
Class: Metabolism > Amino acid metabolism

[Glycine cleavage system (module M00621, partly present)]
(1) Glycine + Lipoylprotein => [Protein]-S8-aminomethyldihydrolipoyllysine + CO2. Reaction R03425.
(2) [Protein]-S8-aminomethyldihydrolipoyllysine + Tetrahydrofolate <=> Dihydrolipoylprotein + 5,10-Methylenetetrahydrofolate + Ammonia (R04125, EC 2.1.2.10). Catalysed by glycine cleavage system T protein (aminomethyltransferase): gcvT (ACSBPU_18080).
(3) Dihydrolipoylprotein => Lipoylprotein. Dihydrolipoylprotein + NAD+ <=> Lipoylprotein + NADH + H+ (R03815, EC 1.8.1.4). Catalysed by dihydrolipoyl dehydrogenase: lpdA (ACSBPU_10490), lpdA (ACSBPU_14340).
(4) From the substrate of step 2: Glycine + Tetrahydrofolate => Ammonia + 5,10-Methylenetetrahydrofolate. Glycine + Tetrahydrofolate + NAD+ <=> 5,10-Methylenetetrahydrofolate + Ammonia + CO2 + NADH + H+ (R01221, EC 1.4.1.27). Catalysed by dihydrolipoyl dehydrogenase: lpdA; glycine cleavage system T protein (aminomethyltransferase): gcvT.

[Further reactions]
  4-Phospho-L-aspartate => L-Aspartate 4-semialdehyde. L-Aspartate 4-semialdehyde + Orthophosphate + NADP+ <=> 4-Phospho-L-aspartate + NADPH + H+ (R02291, EC 1.2.1.11). Catalysed by aspartate-semialdehyde dehydrogenase: asd (ACSBPU_11760).
  Glycine <=> L-Serine. 5,10-Methylenetetrahydrofolate + Glycine + H2O <=> Tetrahydrofolate + L-Serine (R00945, EC 2.1.2.1). Catalysed by glycine hydroxymethyltransferase: glyA (ACSBPU_04025).
  2-Phospho-D-glycerate <=> 3-Phospho-D-glycerate (R01518, EC 5.4.2.11). Catalysed by 2,3-bisphosphoglycerate-dependent phosphoglycerate mutase: gpmA (ACSBPU_20890).
